Solute transport > carrier-mediated transport > APC superfamily > NCS-1 family
Lonicera japonica, MapMan bin assignment (PLAZA 5.0)

Identifier: 24.2.3.2
Parent bin: Solute transport > carrier-mediated transport > APC superfamily
Child terms with annotated genes: Solute transport > carrier-mediated transport > APC superfamily > NCS-1 family > nucleobase cation transporter (PLUTO) (1)

Solute transport > carrier-mediated transport > APC superfamily > NCS-1 family > nucleobase cation transporter (PLUTO) (1):
- Lj2P123T37
